Pathway: Acarbose and validamycin biosynthesis - Tolumonas auensis
KEGG pathway tau00525
Organism: Tolumonas auensis (Prokaryotes > Bacteria > other Gammaproteobacteria > Tolumonas)
Genes are placed on KEGG's reference pathway by orthology. The organism may not use every step.
Class: Metabolism > Biosynthesis of other secondary metabolites

Reactions:
  D-Glucose 1-phosphate => dTDP-glucose. dTTP + D-Glucose 1-phosphate <=> Diphosphate + dTDP-glucose (R02328, EC 2.7.7.24). Catalysed by glucose-1-phosphate thymidylyltransferase: Tola_2041.
  dTDP-glucose => dTDP-4-oxo-6-deoxy-D-glucose. dTDP-glucose <=> dTDP-4-oxo-6-deoxy-D-glucose + H2O (R06513, EC 4.2.1.46). Catalysed by dTDP-glucose 4,6-dehydratase: Tola_2039.
